C.cajan_13804 targets
Cajanus cajan, PlantRegMap

Method: promoter motif matches that lie in conserved elements or pass the FunTFBS conservation filter

Targets with a functional binding site (FunTFBS) (67):
C.cajan_00950, C.cajan_02709, C.cajan_02903, C.cajan_03597, C.cajan_04509, C.cajan_06627, C.cajan_07824, C.cajan_07899, C.cajan_08447, C.cajan_08998, C.cajan_09780, C.cajan_12836, C.cajan_13055, C.cajan_13913, C.cajan_14257, C.cajan_16389, C.cajan_18140, C.cajan_18247, C.cajan_18449, C.cajan_18880, C.cajan_19478, C.cajan_21638, C.cajan_21679, C.cajan_22406, C.cajan_22409,
C.cajan_23506, C.cajan_23651, C.cajan_23954, C.cajan_24525, C.cajan_24542, C.cajan_24735, C.cajan_24742, C.cajan_25281, C.cajan_25446, C.cajan_26285, C.cajan_26828, C.cajan_26923, C.cajan_27585, C.cajan_28125, C.cajan_28218, C.cajan_29146, C.cajan_29341, C.cajan_29346, C.cajan_29395, C.cajan_29948, C.cajan_30008, C.cajan_30415, C.cajan_32947, C.cajan_34565, C.cajan_34688,
C.cajan_35156, C.cajan_35201, C.cajan_35473, C.cajan_35740, C.cajan_35778, C.cajan_37962, C.cajan_38534, C.cajan_38610, C.cajan_38964, C.cajan_39492, C.cajan_39719, C.cajan_41841, C.cajan_42763, C.cajan_44560, C.cajan_45621, C.cajan_46260, C.cajan_48582

Targets with a motif in a conserved element (1113):
C.cajan_08177, C.cajan_39023, C.cajan_06826, C.cajan_20463, C.cajan_16394, C.cajan_08167, C.cajan_29417, C.cajan_07666, C.cajan_01304, C.cajan_22510, C.cajan_24687, C.cajan_01716, C.cajan_22899, C.cajan_44384, C.cajan_22112, C.cajan_13129, C.cajan_24012, C.cajan_33941, C.cajan_26574, C.cajan_09178, C.cajan_38551, C.cajan_19388, C.cajan_05266, C.cajan_17652, C.cajan_30174,
C.cajan_41047, C.cajan_37316, C.cajan_19938, C.cajan_25408, C.cajan_04424, C.cajan_25793, C.cajan_32511, C.cajan_21643, C.cajan_48222, C.cajan_40451, C.cajan_07798, C.cajan_31348, C.cajan_05197, C.cajan_39723, C.cajan_10977, C.cajan_37703, C.cajan_19883, C.cajan_07216, C.cajan_10985, C.cajan_22788, C.cajan_13276, C.cajan_23591, C.cajan_43887, C.cajan_21718, C.cajan_20821,
C.cajan_12790, C.cajan_28180, C.cajan_08175, C.cajan_13914, C.cajan_07512, C.cajan_36842, C.cajan_25712, C.cajan_06803, C.cajan_07287, C.cajan_32307, C.cajan_02920, C.cajan_35724, C.cajan_11989, C.cajan_42665, C.cajan_23938, C.cajan_09661, C.cajan_17290, C.cajan_23522, C.cajan_29308, C.cajan_39447, C.cajan_12666, C.cajan_12733, C.cajan_16127, C.cajan_04881, C.cajan_22143,
C.cajan_06998, C.cajan_04289, C.cajan_45241, C.cajan_13798, C.cajan_43894, C.cajan_17238, C.cajan_33933, C.cajan_32123, C.cajan_12390, C.cajan_06643, C.cajan_05905, C.cajan_10367, C.cajan_14934, C.cajan_13220, C.cajan_27795, C.cajan_01004, C.cajan_12145, C.cajan_21016, C.cajan_36759, C.cajan_04121, C.cajan_02958, C.cajan_01065, C.cajan_02661, C.cajan_34199, C.cajan_08653,
C.cajan_09088, C.cajan_20867, C.cajan_09459, C.cajan_28221, C.cajan_13426, C.cajan_39049, C.cajan_05668, C.cajan_09832, C.cajan_39338, C.cajan_07781, C.cajan_11723, C.cajan_37847, C.cajan_37725, C.cajan_38604, C.cajan_02868, C.cajan_00257, C.cajan_27829, C.cajan_06939, C.cajan_05892, C.cajan_34658, C.cajan_17903, C.cajan_42637, C.cajan_41624, C.cajan_04913, C.cajan_27476,
C.cajan_14267, C.cajan_06713, C.cajan_10480, C.cajan_20258, C.cajan_21943, C.cajan_01352, C.cajan_24021, C.cajan_00733, C.cajan_17964, C.cajan_23276, C.cajan_08166, C.cajan_10813, C.cajan_00278, C.cajan_30420, C.cajan_18686, C.cajan_26487, C.cajan_15998, C.cajan_14668, C.cajan_27995, C.cajan_05465, C.cajan_11782, C.cajan_27767, C.cajan_28489, C.cajan_29701, C.cajan_02965,
C.cajan_12103, C.cajan_05566, C.cajan_05650, C.cajan_20380, C.cajan_20837, C.cajan_27700, C.cajan_18527, C.cajan_39374, C.cajan_02614, C.cajan_31739, C.cajan_35881, C.cajan_12443, C.cajan_18595, C.cajan_12889, C.cajan_28790, C.cajan_23039, C.cajan_21528, C.cajan_23975, C.cajan_23877, C.cajan_37170, C.cajan_47530, C.cajan_36198, C.cajan_17074, C.cajan_34554, C.cajan_15152,
C.cajan_13526, C.cajan_41449, C.cajan_19562, C.cajan_21928, C.cajan_14006, C.cajan_01719, C.cajan_00305, C.cajan_15350, C.cajan_21469, C.cajan_03106, C.cajan_26779, C.cajan_15861, C.cajan_28605, C.cajan_21024, C.cajan_20601, C.cajan_10368, C.cajan_12506, C.cajan_32876, C.cajan_18993, C.cajan_27927, C.cajan_23420, C.cajan_16977, C.cajan_20606, C.cajan_17778, C.cajan_07854,
C.cajan_44418, C.cajan_25564, C.cajan_12825, C.cajan_43096, C.cajan_36375, C.cajan_02480, C.cajan_29204, C.cajan_00782, C.cajan_06131, C.cajan_23296, C.cajan_13826, C.cajan_15985, C.cajan_17862, C.cajan_33245, C.cajan_21926, C.cajan_11784, C.cajan_02765, C.cajan_02792, C.cajan_21005, C.cajan_26003, C.cajan_05380, C.cajan_36107, C.cajan_31068, C.cajan_37913, C.cajan_04313,
C.cajan_23231, C.cajan_07588, C.cajan_41701, C.cajan_09311, C.cajan_18084, C.cajan_11021, C.cajan_10879, C.cajan_06568, C.cajan_32168, C.cajan_23940, C.cajan_38998, C.cajan_24028, C.cajan_04139, C.cajan_38078, C.cajan_01536, C.cajan_33325, C.cajan_08973, C.cajan_07915, C.cajan_28031, C.cajan_32902, C.cajan_32089, C.cajan_03752, C.cajan_28926, C.cajan_39557, C.cajan_09442,
C.cajan_18998, C.cajan_06885, C.cajan_12886, C.cajan_21710, C.cajan_31778, C.cajan_35193, C.cajan_23930, C.cajan_22402, C.cajan_12605, C.cajan_01202, C.cajan_09462, C.cajan_43701, C.cajan_29488, C.cajan_17106, C.cajan_14659, C.cajan_18042, C.cajan_30807, C.cajan_05071, C.cajan_25622, C.cajan_31049, C.cajan_03668, C.cajan_07809, C.cajan_05994, C.cajan_19497, C.cajan_17992,
C.cajan_26972, C.cajan_41269, C.cajan_38201, C.cajan_44802, C.cajan_00611, C.cajan_22522, C.cajan_18945, C.cajan_00174, C.cajan_34284, C.cajan_23373, C.cajan_21279, C.cajan_14233, C.cajan_21357, C.cajan_23447, C.cajan_12394, C.cajan_27967, C.cajan_14594, C.cajan_13000, C.cajan_17385, C.cajan_06923, C.cajan_05768, C.cajan_35302, C.cajan_45752, C.cajan_20509, C.cajan_11043,
C.cajan_06401, C.cajan_33788, C.cajan_34102, C.cajan_35112, C.cajan_09270, C.cajan_39047, C.cajan_34659, C.cajan_00152, C.cajan_15706, C.cajan_41798, C.cajan_31360, C.cajan_29037, C.cajan_42176, C.cajan_41755, C.cajan_04755, C.cajan_31496, C.cajan_30701, C.cajan_09730, C.cajan_21045, C.cajan_40974, C.cajan_26971, C.cajan_23879, C.cajan_19909, C.cajan_06491, C.cajan_42378,
C.cajan_32942, C.cajan_05116, C.cajan_35231, C.cajan_03436, C.cajan_26439, C.cajan_16749, C.cajan_31781, C.cajan_21756, C.cajan_09775, C.cajan_21230, C.cajan_17838, C.cajan_06085, C.cajan_11510, C.cajan_11441, C.cajan_01991, C.cajan_27641, C.cajan_38336, C.cajan_08352, C.cajan_46699, C.cajan_44856, C.cajan_12350, C.cajan_11542, C.cajan_47490, C.cajan_35697, C.cajan_27790,
C.cajan_18614, C.cajan_24168, C.cajan_23674, C.cajan_13612, C.cajan_23174, C.cajan_08143, C.cajan_22780, C.cajan_30133, C.cajan_15678, C.cajan_25794, C.cajan_40909, C.cajan_15702, C.cajan_26939, C.cajan_05485, C.cajan_02672, C.cajan_29912, C.cajan_37971, C.cajan_06464, C.cajan_08296, C.cajan_34023, C.cajan_17705, C.cajan_23519, C.cajan_32745, C.cajan_40019, C.cajan_29175,
C.cajan_03857, C.cajan_16467, C.cajan_29356, C.cajan_43097, C.cajan_26186, C.cajan_07057, C.cajan_12925, C.cajan_23513, C.cajan_00892, C.cajan_28779, C.cajan_04832, C.cajan_26925, C.cajan_31228, C.cajan_24212, C.cajan_21858, C.cajan_42713, C.cajan_18667, C.cajan_39739, C.cajan_13177, C.cajan_23587, C.cajan_23857, C.cajan_25631, C.cajan_29420, C.cajan_09410, C.cajan_18462,
C.cajan_35520, C.cajan_20607, C.cajan_34051, C.cajan_33202, C.cajan_06172, C.cajan_34639, C.cajan_30157, C.cajan_07811, C.cajan_06134, C.cajan_18643, C.cajan_41107, C.cajan_02256, C.cajan_20654, C.cajan_30217, C.cajan_36280, C.cajan_06988, C.cajan_25964, C.cajan_10370, C.cajan_30163, C.cajan_26842, C.cajan_37747, C.cajan_21525, C.cajan_19559, C.cajan_43922, C.cajan_21569,
C.cajan_27015, C.cajan_45571, C.cajan_20869, C.cajan_16515, C.cajan_26320, C.cajan_29855, C.cajan_38693, C.cajan_21519, C.cajan_07218, C.cajan_25210, C.cajan_02678, C.cajan_40843, C.cajan_14813, C.cajan_08831, C.cajan_03690, C.cajan_28082, C.cajan_34002, C.cajan_12062, C.cajan_24676, C.cajan_17655, C.cajan_39150, C.cajan_00966, C.cajan_21724, C.cajan_28809, C.cajan_06498,
C.cajan_05621, C.cajan_25527, C.cajan_15550, C.cajan_23972, C.cajan_39349, C.cajan_10459, C.cajan_28780, C.cajan_00314, C.cajan_33260, C.cajan_08971, C.cajan_06671, C.cajan_12804, C.cajan_18758, C.cajan_18276, C.cajan_07820, C.cajan_21007, C.cajan_20776, C.cajan_34347, C.cajan_21722, C.cajan_37778, C.cajan_03901, C.cajan_24194, C.cajan_04472, C.cajan_31137, C.cajan_31099,
C.cajan_27266, C.cajan_04811, C.cajan_00299, C.cajan_18342, C.cajan_33127, C.cajan_21449, C.cajan_07247, C.cajan_18847, C.cajan_15241, C.cajan_08437, C.cajan_42678, C.cajan_18216, C.cajan_09564, C.cajan_39955, C.cajan_04007, C.cajan_37346, C.cajan_20158, C.cajan_04477, C.cajan_08508, C.cajan_01177, C.cajan_29864, C.cajan_13996, C.cajan_05256, C.cajan_03655, C.cajan_19865,
C.cajan_10948, C.cajan_34695, C.cajan_09035, C.cajan_14588, C.cajan_14661, C.cajan_14932, C.cajan_41031, C.cajan_18189, C.cajan_07879, C.cajan_24079, C.cajan_44036, C.cajan_26556, C.cajan_23059, C.cajan_10833, C.cajan_38108, C.cajan_16238, C.cajan_02926, C.cajan_14898, C.cajan_33578, C.cajan_25843, C.cajan_11836, C.cajan_13799, C.cajan_03179, C.cajan_08319, C.cajan_38321,
C.cajan_27913, C.cajan_17894, C.cajan_20353, C.cajan_21623, C.cajan_07193, C.cajan_37489, C.cajan_18631, C.cajan_05377, C.cajan_18215, C.cajan_34064, C.cajan_01703, C.cajan_06012, C.cajan_04010, C.cajan_03476, C.cajan_27057, C.cajan_00326, C.cajan_31946, C.cajan_17100, C.cajan_39996, C.cajan_07410, C.cajan_21108, C.cajan_00518, C.cajan_11858, C.cajan_19005, C.cajan_29022,
C.cajan_08699, C.cajan_19117, C.cajan_38510, C.cajan_09264, C.cajan_04395, C.cajan_06793, C.cajan_26188, C.cajan_32433, C.cajan_00228, C.cajan_15621, C.cajan_20355, C.cajan_07758, C.cajan_22148, C.cajan_32130, C.cajan_03939, C.cajan_36575, C.cajan_16402, C.cajan_10350, C.cajan_25211, C.cajan_03105, C.cajan_04682, C.cajan_25146, C.cajan_19284, C.cajan_18850, C.cajan_10950,
C.cajan_05910, C.cajan_01462, C.cajan_11460, C.cajan_27836, C.cajan_41528, C.cajan_19958, C.cajan_18625, C.cajan_15180, C.cajan_11947, C.cajan_25592, C.cajan_07931, C.cajan_20491, C.cajan_23486, C.cajan_19047, C.cajan_30639, C.cajan_38537, C.cajan_01451, C.cajan_42562, C.cajan_03158, C.cajan_29784, C.cajan_04764, C.cajan_25827, C.cajan_16500, C.cajan_31078, C.cajan_27692,
C.cajan_09104, C.cajan_04292, C.cajan_32302, C.cajan_02711, C.cajan_00328, C.cajan_18306, C.cajan_18236, C.cajan_18008, C.cajan_01787, C.cajan_42090, C.cajan_42441, C.cajan_21642, C.cajan_12324, C.cajan_41106, C.cajan_31440, C.cajan_05899, C.cajan_10472, C.cajan_02701, C.cajan_27988, C.cajan_47370, C.cajan_09216, C.cajan_09245, C.cajan_16740, C.cajan_28871, C.cajan_19993,
C.cajan_08945, C.cajan_14286, C.cajan_19684, C.cajan_04237, C.cajan_13649, C.cajan_04019, C.cajan_36351, C.cajan_22789, C.cajan_29738, C.cajan_18851, C.cajan_31828, C.cajan_18202, C.cajan_38750, C.cajan_08722, C.cajan_35461, C.cajan_10782, C.cajan_16880, C.cajan_18649, C.cajan_25063, C.cajan_09355, C.cajan_36111, C.cajan_37610, C.cajan_15500, C.cajan_34208, C.cajan_03401,
C.cajan_10312, C.cajan_03622, C.cajan_00430, C.cajan_20739, C.cajan_08615, C.cajan_21368, C.cajan_34113, C.cajan_15980, C.cajan_41726, C.cajan_25796, C.cajan_38027, C.cajan_35240, C.cajan_13529, C.cajan_40631, C.cajan_20004, C.cajan_18429, C.cajan_07716, C.cajan_09241, C.cajan_39626, C.cajan_14031, C.cajan_36656, C.cajan_29270, C.cajan_27312, C.cajan_28073, C.cajan_41287,
C.cajan_10765, C.cajan_01463, C.cajan_17204, C.cajan_36826, C.cajan_11416, C.cajan_19368, C.cajan_02101, C.cajan_12278, C.cajan_17582, C.cajan_24983, C.cajan_21172, C.cajan_20453, C.cajan_27116, C.cajan_21472, C.cajan_30484, C.cajan_28086, C.cajan_35548, C.cajan_13807, C.cajan_08718, C.cajan_04435, C.cajan_34849, C.cajan_24653, C.cajan_16998, C.cajan_09789, C.cajan_22888,
C.cajan_26347, C.cajan_09454, C.cajan_08550, C.cajan_25497, C.cajan_31815, C.cajan_23885, C.cajan_14732, C.cajan_02616, C.cajan_01836, C.cajan_21012, C.cajan_04464, C.cajan_11409, C.cajan_12328, C.cajan_24723, C.cajan_02647, C.cajan_25021, C.cajan_04730, C.cajan_12585, C.cajan_03521, C.cajan_23266, C.cajan_25609, C.cajan_16059, C.cajan_10080, C.cajan_08203, C.cajan_04315,
C.cajan_31370, C.cajan_25608, C.cajan_24756, C.cajan_46100, C.cajan_03586, C.cajan_10654, C.cajan_20513, C.cajan_42135, C.cajan_31046, C.cajan_09416, C.cajan_16042, C.cajan_06953, C.cajan_17917, C.cajan_04486, C.cajan_32264, C.cajan_07480, C.cajan_48189, C.cajan_31921, C.cajan_21922, C.cajan_45002, C.cajan_07192, C.cajan_32518, C.cajan_10049, C.cajan_03839, C.cajan_00100,
C.cajan_39008, C.cajan_19485, C.cajan_00556, C.cajan_02237, C.cajan_43265, C.cajan_00058, C.cajan_16049, C.cajan_10250, C.cajan_28600, C.cajan_32356, C.cajan_35622, C.cajan_00970, C.cajan_13114, C.cajan_08353, C.cajan_39286, C.cajan_28450, C.cajan_07792, C.cajan_23146, C.cajan_41427, C.cajan_24769, C.cajan_27190, C.cajan_07841, C.cajan_39712, C.cajan_43951, C.cajan_30080,
C.cajan_42754, C.cajan_07301, C.cajan_05722, C.cajan_20789, C.cajan_36494, C.cajan_18928, C.cajan_10487, C.cajan_39002, C.cajan_29201, C.cajan_08642, C.cajan_05541, C.cajan_06965, C.cajan_07419, C.cajan_21068, C.cajan_08720, C.cajan_28038, C.cajan_41891, C.cajan_18920, C.cajan_16255, C.cajan_06015, C.cajan_08772, C.cajan_09145, C.cajan_21323, C.cajan_37470, C.cajan_13116,
C.cajan_27111, C.cajan_02431, C.cajan_05880, C.cajan_08153, C.cajan_36226, C.cajan_01638, C.cajan_12560, C.cajan_10869, C.cajan_03078, C.cajan_12546, C.cajan_09969, C.cajan_40068, C.cajan_15567, C.cajan_13133, C.cajan_26145, C.cajan_16084, C.cajan_16546, C.cajan_07620, C.cajan_04349, C.cajan_02745, C.cajan_27632, C.cajan_25347, C.cajan_24514, C.cajan_05911, C.cajan_24666,
C.cajan_28478, C.cajan_06816, C.cajan_13856, C.cajan_09414, C.cajan_07307, C.cajan_21977, C.cajan_17842, C.cajan_37965, C.cajan_15954, C.cajan_10785, C.cajan_30187, C.cajan_09093, C.cajan_45726, C.cajan_11270, C.cajan_42747, C.cajan_12897, C.cajan_19323, C.cajan_07573, C.cajan_19729, C.cajan_39165, C.cajan_03778, C.cajan_15311, C.cajan_24622, C.cajan_08479, C.cajan_22028,
C.cajan_39732, C.cajan_13760, C.cajan_29973, C.cajan_24718, C.cajan_21456, C.cajan_35550, C.cajan_23876, C.cajan_35667, C.cajan_06899, C.cajan_37519, C.cajan_37843, C.cajan_41100, C.cajan_07667, C.cajan_00694, C.cajan_17384, C.cajan_37258, C.cajan_25488, C.cajan_13732, C.cajan_01841, C.cajan_09913, C.cajan_03393, C.cajan_13831, C.cajan_07431, C.cajan_05326, C.cajan_37320,
C.cajan_10931, C.cajan_11785, C.cajan_22817, C.cajan_24611, C.cajan_25861, C.cajan_24539, C.cajan_37007, C.cajan_48534, C.cajan_01770, C.cajan_01917, C.cajan_45211, C.cajan_23104, C.cajan_21744, C.cajan_43923, C.cajan_12575, C.cajan_22488, C.cajan_12525, C.cajan_17426, C.cajan_08661, C.cajan_15693, C.cajan_32206, C.cajan_07826, C.cajan_15420, C.cajan_38188, C.cajan_30203,
C.cajan_08162, C.cajan_41794, C.cajan_29450, C.cajan_08346, C.cajan_15130, C.cajan_19153, C.cajan_02338, C.cajan_35972, C.cajan_19343, C.cajan_33424, C.cajan_37347, C.cajan_46251, C.cajan_19073, C.cajan_15520, C.cajan_26338, C.cajan_01365, C.cajan_05907, C.cajan_26753, C.cajan_36765, C.cajan_18878, C.cajan_05330, C.cajan_36649, C.cajan_06780, C.cajan_00799, C.cajan_17189,
C.cajan_08154, C.cajan_32501, C.cajan_27719, C.cajan_09605, C.cajan_17231, C.cajan_03447, C.cajan_31010, C.cajan_04220, C.cajan_16383, C.cajan_08931, C.cajan_11473, C.cajan_11805, C.cajan_08725, C.cajan_03641, C.cajan_07649, C.cajan_32771, C.cajan_19989, C.cajan_19070, C.cajan_26278, C.cajan_09648, C.cajan_09738, C.cajan_37575, C.cajan_38423, C.cajan_15892, C.cajan_15697,
C.cajan_30416, C.cajan_37103, C.cajan_44196, C.cajan_21860, C.cajan_08369, C.cajan_13647, C.cajan_44834, C.cajan_33688, C.cajan_18522, C.cajan_20001, C.cajan_31878, C.cajan_36409, C.cajan_20966, C.cajan_02702, C.cajan_23179, C.cajan_26463, C.cajan_19859, C.cajan_04334, C.cajan_05681, C.cajan_16279, C.cajan_05225, C.cajan_11958, C.cajan_24431, C.cajan_04324, C.cajan_33141,
C.cajan_41160, C.cajan_29561, C.cajan_18592, C.cajan_19921, C.cajan_30859, C.cajan_08067, C.cajan_26986, C.cajan_38714, C.cajan_23145, C.cajan_04085, C.cajan_10888, C.cajan_37672, C.cajan_29396, C.cajan_11102, C.cajan_31367, C.cajan_09719, C.cajan_09600, C.cajan_21822, C.cajan_16640, C.cajan_05447, C.cajan_29579, C.cajan_22965, C.cajan_00427, C.cajan_13604, C.cajan_08181,
C.cajan_38730, C.cajan_34421, C.cajan_08518, C.cajan_09461, C.cajan_20168, C.cajan_35523, C.cajan_34724, C.cajan_00928, C.cajan_01651, C.cajan_34838, C.cajan_01779, C.cajan_01738, C.cajan_04769, C.cajan_45831, C.cajan_32118, C.cajan_12306, C.cajan_06612, C.cajan_26632, C.cajan_32101, C.cajan_39156, C.cajan_28305, C.cajan_28196, C.cajan_11588, C.cajan_12636, C.cajan_38865,
C.cajan_41694, C.cajan_07197, C.cajan_15977, C.cajan_27251, C.cajan_25634, C.cajan_29414, C.cajan_23658, C.cajan_01027, C.cajan_31075, C.cajan_09914, C.cajan_34725, C.cajan_22870, C.cajan_28731, C.cajan_24087, C.cajan_10801, C.cajan_01565, C.cajan_08486, C.cajan_10713, C.cajan_39866, C.cajan_16516, C.cajan_34153, C.cajan_43932, C.cajan_28829, C.cajan_43919, C.cajan_25483,
C.cajan_19743, C.cajan_28641, C.cajan_36607, C.cajan_02635, C.cajan_39149, C.cajan_20748, C.cajan_46630, C.cajan_07605, C.cajan_07668, C.cajan_12744, C.cajan_00558, C.cajan_25851, C.cajan_19144, C.cajan_17080, C.cajan_26096, C.cajan_13465, C.cajan_08303, C.cajan_28146, C.cajan_20820, C.cajan_10077, C.cajan_01517, C.cajan_22493, C.cajan_30683, C.cajan_29793, C.cajan_36628,
C.cajan_01485, C.cajan_25758, C.cajan_22311, C.cajan_14452, C.cajan_18312, C.cajan_16833, C.cajan_18461, C.cajan_21547, C.cajan_20566, C.cajan_04524, C.cajan_09827, C.cajan_46470, C.cajan_28681, C.cajan_08320, C.cajan_09092, C.cajan_07534, C.cajan_22412, C.cajan_31383, C.cajan_22170, C.cajan_36383, C.cajan_00878, C.cajan_03957, C.cajan_27914, C.cajan_13433, C.cajan_24062,
C.cajan_31915, C.cajan_25764, C.cajan_36039, C.cajan_07210, C.cajan_01434, C.cajan_14715, C.cajan_33045, C.cajan_23427, C.cajan_18340, C.cajan_11847, C.cajan_22486, C.cajan_24794, C.cajan_07623
